Pantothenate and CoA biosynthesis - Verticillium alfalfae
KEGG pathway val00770
Organism: Verticillium alfalfae (Eukaryotes > Fungi > Ascomycetes > Sordariomycetes)
The steps and any description are KEGG's general ones. This genome's genes are matched to them by orthology.
Class: Metabolism > Metabolism of cofactors and vitamins

Pantothenate biosynthesis, valine/L-aspartate => pantothenate (module M00119, partly present)
1) L-Valine <=> 3-Methyl-2-oxobutanoic acid. L-Valine + 2-Oxoglutarate <=> 3-Methyl-2-oxobutanoic acid + L-Glutamate (R01214, EC 2.6.1.42). Catalysed by branched-chain amino acid aminotransferase: VDBG_01705, VDBG_02381, VDBG_02728, VDBG_07275, VDBG_08140.
2) 3-Methyl-2-oxobutanoic acid => 2-Dehydropantoate. 5,10-Methylenetetrahydrofolate + 3-Methyl-2-oxobutanoic acid + H2O <=> Tetrahydrofolate + 2-Dehydropantoate (R01226, EC 2.1.2.11). Catalysed by 3-methyl-2-oxobutanoate hydroxymethyltransferase: VDBG_08164.
3) 2-Dehydropantoate <=> (R)-Pantoate. (R)-Pantoate + NADP+ <=> 2-Dehydropantoate + NADPH + H+ (R02472, EC 1.1.1.169). Catalysed by 2-dehydropantoate 2-reductase: VDBG_06918.
4) New starting compound: L-Aspartate => beta-Alanine. Reaction R00489. No gene is listed for this step.
5) (R)-Pantoate + beta-Alanine => Pantothenate. ATP + (R)-Pantoate + beta-Alanine <=> AMP + Diphosphate + Pantothenate (R02473, EC 6.3.2.1). Catalysed by pantoate--beta-alanine ligase: VDBG_08373.

Further reactions
(R)-4'-Phosphopantothenoyl-L-cysteine => Pantetheine 4'-phosphate. (R)-4'-Phosphopantothenoyl-L-cysteine <=> Pantetheine 4'-phosphate + CO2 (R03269, EC 4.1.1.36). Catalysed by phosphopantothenoylcysteine decarboxylase: VDBG_02112.
Dephospho-CoA => CoA. ATP + Dephospho-CoA <=> ADP + CoA (R00130, EC 2.7.1.24). Catalysed by dephospho-CoA kinase: VDBG_06824.
3-Aminopropanal => beta-Alanine. 3-Aminopropanal + NAD+ + H2O <=> beta-Alanine + NADH + H+ (R00904, EC 1.2.1.3). Catalysed by aldehyde dehydrogenase (NAD+): VDBG_01542, VDBG_02594, VDBG_03953, VDBG_05141, VDBG_08711, VDBG_09176.
CoA + Apo-[acyl-carrier protein] => Acyl-carrier protein + Adenosine 3',5'-bisphosphate. CoA + Apo-[acyl-carrier protein] <=> Adenosine 3',5'-bisphosphate + Acyl-carrier protein (R01625, EC 2.7.8.-). Catalysed by 4'-phosphopantetheinyl transferase: VDBG_01634.
Pyruvate => (S)-2-Acetolactate. (S)-2-Acetolactate + CO2 <=> 2 Pyruvate (R00226, EC 2.2.1.6). Catalysed by acetolactate synthase I/II/III large subunit: VDBG_01377; acetolactate synthase I/III small subunit: VDBG_01594.
(S)-2-Acetolactate => (R)-2,3-Dihydroxy-3-methylbutanoate. (R)-2,3-Dihydroxy-3-methylbutanoate + NADP+ <=> (S)-2-Acetolactate + NADPH + H+ (R04439, EC 1.1.1.86). Catalysed by ketol-acid reductoisomerase: VDBG_00302.
(R)-2,3-Dihydroxy-3-methylbutanoate => 3-Methyl-2-oxobutanoic acid. (R)-2,3-Dihydroxy-3-methylbutanoate <=> 3-Methyl-2-oxobutanoic acid + H2O (R04441, EC 4.2.1.9). Catalysed by dihydroxy-acid dehydratase: VDBG_07806.

Modules complete in this genome
Valine/isoleucine biosynthesis, pyruvate => valine / 2-oxobutanoate => isoleucine (M00019)
